Tetrahydrofolate biosynthesis in Flaviflexus salsibiostraticola

Class: Cofactor biosynthesis. Proteins placed by automatic annotation (unreviewed entries).

Sub-pathway: 2-amino-4-hydroxy-6-hydroxymethyl-7,8-dihydropteridine diphosphate from 7,8-dihydroneopterin triphosphate
Step 4 of 4: 2-amino-4-hydroxy-6-hydroxymethyldihydropteridine diphosphokinase (EC 2.7.6.3); dihydroneopterin aldolase (EC 4.1.2.25). Genes: folK (EJO69_06705, A0A3Q8WTX4)
  6-hydroxymethyl-7,8-dihydropterin + ATP = (7,8-dihydropterin-6-yl)methyl diphosphate + AMP + H(+) [RHEA:11412]
  7,8-dihydroneopterin = 6-hydroxymethyl-7,8-dihydropterin + glycolaldehyde [RHEA:10540]

Sub-pathway: 7,8-dihydrofolate from 2-amino-4-hydroxy-6-hydroxymethyl-7,8-dihydropteridine diphosphate and 4-aminobenzoate
Step 1 of 2: dihydropteroate synthase (EC 2.5.1.15). Genes: folP (EJO69_06710, A0A3Q8WVB2)
  (7,8-dihydropterin-6-yl)methyl diphosphate + 4-aminobenzoate = 7,8-dihydropteroate + diphosphate [RHEA:19949]

Sub-pathway: 5,6,7,8-tetrahydrofolate from 7,8-dihydrofolate
Step 1 of 1: dihydrofolate reductase (EC 1.5.1.3). Genes: EJO69_05710 (A0A3Q8WTC6)
  (6S)-5,6,7,8-tetrahydrofolate + NADP(+) = 7,8-dihydrofolate + NADPH + H(+) [RHEA:15009]
